External stimuli response > symbiont > solute transport > ABC-B-type transporter (AMN3)
Glycine max, MapMan bin assignment (MapMan store resource 533)

Identifier: 26.10.4.4
Parent bin: External stimuli response > symbiont > solute transport

Genes assigned to this bin (1):
- LOC100816700 (ABC transporter B family member 19)
